Purine nucleoside salvage in Haloflavibacter putidus

Class: Purine metabolism. Proteins placed by automatic annotation (unreviewed entries).

Other members. Genes: FKR84_08825 (A0A507ZPT5)
